Carnitine biosynthesis in Loxia leucoptera

Class: Amine and polyamine biosynthesis. Proteins placed by automatic annotation (unreviewed entries).

Member: trimethyllysine dioxygenase (EC 1.14.11.8). Genes: Tmlhe (LOXLEU_R10027, A0A7K9GVC5)
  N(6),N(6),N(6)-trimethyl-L-lysine + 2-oxoglutarate + O2 = (3S)-3-hydroxy-N(6),N(6),N(6)-trimethyl-L-lysine + succinate + CO2 [RHEA:14181]
Member: gamma-butyrobetaine dioxygenase (EC 1.14.11.1). Genes: Bbox1 (LOXLEU_R11885, A0A7K9GLY3)
  4-(trimethylamino)butanoate + 2-oxoglutarate + O2 = carnitine + succinate + CO2 [RHEA:24028]
